One subsystem of EMBL GEMs Actinophytocola xinjiangensis CGMCC 4 4663, a genome-scale metabolic model of Actinophytocola xinjiangensis CGMCC 4 4663: 16 reactions and 20 genes.
The model file names no subsystems; reactions are grouped by the subsystem or pathway that their identifiers have in BiGG, VMH, KEGG or MetaCyc, so a group may be only a fragment of its pathway.

1. Allantoate amidinohydrolase  reversible, EC 3.5.3.4
   Allantoate + H2O <-> (-)-Ureidoglycolate + Urea  (cytosol)
   Genes: WP_075135175.1 or WP_075136704.1

2. Phosphoribosylpyrophosphate synthetase, EC 2.7.6.1
   ATP + Alpha-D-Ribose 5-phosphate <-> AMP + H+ + 5-Phospho-alpha-D-ribose 1-diphosphate  (cytosol)
   Genes: WP_075130801.1 or WP_075133240.1

3. ATP phosphoribosyltransferase, EC 2.4.2.17
   ATP + 5-Phospho-alpha-D-ribose 1-diphosphate -> Diphosphate + 1-(5-Phosphoribosyl)-ATP  (cytosol)
   Genes: WP_075132447.1

4. Phosphoribosyl-ATP pyrophosphatase, EC 3.6.1.31
   H2O + 1-(5-Phosphoribosyl)-ATP -> H+ + Diphosphate + 1-(5-Phosphoribosyl)-AMP  (cytosol)
   Genes: WP_075132448.1

5. Phosphoribosyl-AMP cyclohydrolase, EC 3.5.4.19
   H2O + 1-(5-Phosphoribosyl)-AMP -> 1-(5-Phosphoribosyl)-5-[(5-phosphoribosylamino)methylideneamino]imidazole-4-carboxamide  (cytosol)
   Genes: WP_084736014.1

6. 1-(5-phosphoribosyl)-5-[(5-phosphoribosylamino)methylideneamino)imidazole-4-carboxamide isomerase, EC 5.3.1.16
   1-(5-Phosphoribosyl)-5-[(5-phosphoribosylamino)methylideneamino]imidazole-4-carboxamide <-> 5-[(5-phospho-1-deoxyribulos-1-ylamino)methylideneamino]-1-(5-phosphoribosyl)imidazole-4-carboxamide  (cytosol)
   Genes: WP_075138042.1

7. Imidazole-glycerol-3-phosphate synthase, EC 4.1.3.-
   L-Glutamine + 5-[(5-phospho-1-deoxyribulos-1-ylamino)methylideneamino]-1-(5-phosphoribosyl)imidazole-4-carboxamide -> 5-Amino-1-(5-Phospho-D-ribosyl)imidazole-4-carboxamide + D-erythro-1-(Imidazol-4-yl)glycerol 3-phosphate + L-Glutamate + H+  (cytosol)
   Genes: WP_075138047.1

8. Imidazoleglycerol-phosphate dehydratase, EC 4.2.1.19
   D-erythro-1-(Imidazol-4-yl)glycerol 3-phosphate -> H2O + 3-(Imidazol-4-yl)-2-oxopropyl phosphate  (cytosol)
   Genes: WP_075138511.1

9. Histidinol-phosphate transaminase, EC 2.6.1.9
   L-Glutamate + 3-(Imidazol-4-yl)-2-oxopropyl phosphate -> 2-Oxoglutarate + L-Histidinol phosphate  (cytosol)
   Genes: WP_075133063.1 or WP_075135421.1 or WP_075138512.1

10. Histidinol-phosphatase, EC 3.1.3.15
   H2O + L-Histidinol phosphate -> L-Histidinol + Phosphate  (cytosol)
   Genes: WP_075138636.1

11. Histidinol dehydrogenase, EC 1.1.1.23
   H2O + L-Histidinol + 2 NAD+ -> 3 H+ + L-Histidine + 2 NADH  (cytosol)
   Genes: WP_075138513.1

12. Histidase r, EC 4.3.1.3
   L-Histidine -> Ammonium + Urocanate  (cytosol)
   Genes: WP_075131836.1 or WP_075136706.1

13. Urocanase, EC 4.2.1.49
   H2O + Urocanate -> 4-Imidazolone-5-propanoate  (cytosol)
   Genes: WP_075136705.1

14. Imidazolonepropionase, EC 3.5.2.7
   H2O + 4-Imidazolone-5-propanoate -> H+ + N-Formimidoyl-L-glutamate  (cytosol)
   Genes: WP_075136702.1

15. FORGLUIH, EC 3.5.3.13
   2 H+ + H2O + N-Formimidoyl-L-glutamate -> Ammonia + N-Formyl-L-glutamate  (cytosol)
   Genes: WP_075136703.1

16. N-Formyl-L-glutamate amidohydrolase, EC 3.5.1.68
   H2O + N-Formyl-L-glutamate -> Formate + L-Glutamate + 2 H+  (cytosol)

Genes: WP_075135175.1, WP_075136704.1, WP_075132447.1, WP_075136703.1, WP_075131836.1, WP_075136706.1, WP_075138513.1, WP_075138636.1, WP_075133063.1, WP_075135421.1, WP_075138512.1, WP_075138047.1, WP_075138511.1, WP_075136702.1, WP_084736014.1, WP_075132448.1, WP_075138042.1, WP_075130801.1, WP_075133240.1, WP_075136705.1

Subsystem: Histidine metabolism